One subsystem of EMBL GEMs Intrasporangium chromatireducens Q5 1, a genome-scale metabolic model of Intrasporangium chromatireducens Q5 1: 14 reactions and 18 genes.
The model file names no subsystems; reactions are grouped by the subsystem or pathway that their identifiers have in BiGG, VMH, KEGG or MetaCyc, so a group may be only a fragment of its pathway.

1. D-alanine-D-alanine dipeptidase, EC 3.4.13.22
   D-Alanyl-D-alanine + H2O → 2 D-Alanine  (cytosol)
   Genes: WP_081793826.1

2. Murein D,D-endopeptidase (murein5px4p) (periplasm)
   H2O + Two disacharide linked murein units, pentapeptide crosslinked tetrapeptide (A2pm->D-ala) (middle of chain) → Two linked disacharide pentapeptide and tetrapeptide murein units (uncrosslinked, middle of chain)  (periplasm)
   Genes: WP_081793324.1

3. Murein D,D-endopeptidase (murein4px4px4p) (periplasm)
   H2O + Three disacharide linked murein units (tetrapeptide crosslinked tetrapeptide (A2pm->D-ala) & tetrapeptide corsslinked tetrapeptide (A2pm->D-ala)) (middle of chain) → Three disacharide linked murein units (tetrapeptide crosslinked tetrapeptide (A2pm->D-ala), one uncrosslinked tetrapaptide) (middle of chain)  (periplasm)
   Genes: WP_081793324.1

4. Murein lytic transglycosylase (murein4px4p4p) (periplasm)
   Three disacharide linked murein units (tetrapeptide crosslinked tetrapeptide (A2pm->D-ala), one uncrosslinked tetrapaptide) (middle of chain) → N-Acetyl-D-glucosamine(anhydrous)N-Acetylmuramyl-tetrapeptide + Two disacharide linked murein units, tetrapeptide corsslinked tetrapeptide (A2pm->D-ala) (middle of chain)  (periplasm)
   Genes: WP_051518446.1

5. N-Acetyl-D-glucosamine(anhydrous)N-Acetylmuramyl-tetrapeptide amidase (periplasm)
   N-Acetyl-D-glucosamine(anhydrous)N-Acetylmuramyl-tetrapeptide + H2O → L-alanine-D-glutamate-meso-2,6-diaminoheptanedioate-D-alanine + N-Acetyl-D-glucosamine(anhydrous)N-Acetylmuramic acid  (periplasm)
   Genes: WP_034718738.1

6. Tetrapeptide (LalaDgluMdapDala) transport via ABC system (periplasm)
   ATP [cytosol] + H2O [cytosol] + L-alanine-D-glutamate-meso-2,6-diaminoheptanedioate-D-alanine [periplasm] → L-alanine-D-glutamate-meso-2,6-diaminoheptanedioate-D-alanine [cytosol] + ADP [cytosol] + H+ [cytosol] + Phosphate [cytosol]
   Genes: (WP_034712074.1 and WP_034712924.1 and WP_034715330.1 and WP_081793230.1 and WP_081793235.1) or (WP_034712924.1 and WP_034715330.1 and WP_081793230.1 and WP_081793235.1 and WP_081793293.1) or (WP_034715330.1 and WP_081793230.1 and WP_081793235.1 and WP_081793293.1 and WP_081793512.1)

7. Tetrapeptide L,D-carboxypeptidase
   L-alanine-D-glutamate-meso-2,6-diaminoheptanedioate-D-alanine + H2O → L-alanine-D-glutamate-meso-2,6-diaminoheptanedioate + D-Alanine  (cytosol)

8. UDP-N-acetylmuramate:L-alanyl-gamma-D-glutamyl-meso-diaminopimelate ligase
   L-alanine-D-glutamate-meso-2,6-diaminoheptanedioate + ATP + UDP-N-acetylmuramate → ADP + H+ + Phosphate + UDP-N-acetylmuramoyl-L-alanyl-D-gamma-glutamyl-meso-2,6-diaminopimelate  (cytosol)

9. Murein D,D-endopeptidase (murein4px4p) (periplasm)
   H2O + Two disacharide linked murein units, tetrapeptide corsslinked tetrapeptide (A2pm->D-ala) (middle of chain) → Two linked disacharide tetrapeptide murein units (uncrosslinked, middle of chain)  (periplasm)
   Genes: WP_081793324.1

10. Murein lytic transglycosylase (murein4p4p) (periplasm)
   Two linked disacharide tetrapeptide murein units (uncrosslinked, middle of chain) → 2 N-Acetyl-D-glucosamine(anhydrous)N-Acetylmuramyl-tetrapeptide  (periplasm)
   Genes: WP_051518446.1

11. Murein L,D-endopeptidase (murein5px3p) (periplasm)
   H2O + Two disacharide linked murein units, pentapeptide corsslinked tripeptide (A2pm->A2pm) (middle of chain) → Two linked disacharide pentapeptide and tripeptide murein units (uncrosslinked, middle of chain)  (periplasm)
   Genes: WP_034711993.1 or WP_034713536.1 or WP_034715427.1 or WP_034715428.1 or WP_051518818.1 or WP_081793265.1

12. Murein lytic transglycosylase (murein4p3p) (periplasm)
   Two linked disacharide tetrapeptide and tripeptide murein units (uncrosslinked, middle of chain) → N-Acetyl-D-glucosamine(anhydrous)N-Acetylmuramyl-tripeptide + N-Acetyl-D-glucosamine(anhydrous)N-Acetylmuramyl-tetrapeptide  (periplasm)
   Genes: WP_051518446.1

13. N-Acetyl-D-glucosamine(anhydrous)N-Acetylmuramyl-tripeptide amidase (periplasm)
   N-Acetyl-D-glucosamine(anhydrous)N-Acetylmuramyl-tripeptide + H2O → L-alanine-D-glutamate-meso-2,6-diaminoheptanedioate + N-Acetyl-D-glucosamine(anhydrous)N-Acetylmuramic acid  (periplasm)
   Genes: WP_034718738.1

14. Tripeptide (LalaDgluMdap) transport via ABC system (periplasm)
   ATP [cytosol] + H2O [cytosol] + L-alanine-D-glutamate-meso-2,6-diaminoheptanedioate [periplasm] → L-alanine-D-glutamate-meso-2,6-diaminoheptanedioate [cytosol] + ADP [cytosol] + H+ [cytosol] + Phosphate [cytosol]
   Genes: (WP_034712074.1 and WP_034715330.1 and WP_081793230.1 and WP_081793235.1 and WP_081793512.1) or (WP_034712656.1 and WP_034715330.1 and WP_081793230.1 and WP_081793235.1 and WP_081793293.1) or (WP_034715330.1 and WP_081793230.1 and WP_081793235.1 and WP_081793293.1 and WP_081793512.1)

Genes: WP_034712074.1, WP_034715330.1, WP_081793230.1, WP_081793235.1, WP_081793512.1, WP_034712656.1, WP_081793293.1, WP_034712924.1, WP_034718738.1, WP_081793826.1, WP_081793324.1, WP_034711993.1, WP_034713536.1, WP_034715427.1, WP_034715428.1, WP_051518818.1, WP_081793265.1, WP_051518446.1

Subsystem: Murein Recycling